Organism: Kitasatospora viridis. Proteins placed by automatic annotation (unreviewed entries).

Sub-pathway: spermidine from putrescine
Step 1 of 1: spermidine synthase (EC 2.5.1.16). Genes: speE (FHX73_112720, A0A561UHQ0)
  S-adenosyl 3-(methylsulfanyl)propylamine + putrescine = S-methyl-5'-thioadenosine + spermidine + H(+) [RHEA:12721]

Pathway: spermidine biosynthesis (amine and polyamine biosynthesis) in Kitasatospora viridis.
